(R)-pantothenate biosynthesis in Clostridium collagenovorans DSM 3089

Class: Cofactor biosynthesis. Proteins placed by automatic annotation (unreviewed entries).

Sub-pathway: (R)-pantoate from 3-methyl-2-oxobutanoate
Step 1 of 2: 3-methyl-2-oxobutanoate hydroxymethyltransferase (EC 2.1.2.11). Genes: panB (SAMN02745196_01380, A0A1M5VV48)
  (6R)-5,10-methylene-5,6,7,8-tetrahydrofolate + 3-methyl-2-oxobutanoate + H2O = 2-dehydropantoate + (6S)-5,6,7,8-tetrahydrofolate [RHEA:11824]

Sub-pathway: beta-alanine from L-aspartate
Step 1 of 1: aspartate 1-decarboxylase (EC 4.1.1.11). Genes: panD (SAMN02745196_01382, A0A1M5VV87)
  L-aspartate + H(+) = beta-alanine + CO2 [RHEA:19497]

Sub-pathway: (R)-pantothenate from (R)-pantoate and beta-alanine
Step 1 of 1: pantoate--beta-alanine ligase (AMP-forming) (EC 6.3.2.1). Genes: panC (SAMN02745196_01381, A0A1M5VV21)
  (R)-pantoate + beta-alanine + ATP = (R)-pantothenate + AMP + diphosphate + H(+) [RHEA:10912]
